Regulon: LOC105156515 targets
Species: Sesamum indicum
Database: PlantRegMap
Product: putative WRKY transcription factor 3
Method: promoter motif matches that lie in conserved elements or pass the FunTFBS conservation filter

Targets with a functional binding site (FunTFBS) (6):
LOC105158469, LOC105159009, LOC105168523, LOC105172010, LOC105173288, LOC105180236

Targets with a motif in a conserved element (19):
LOC105155633, LOC105155953, LOC105157439, LOC105160893, LOC105166715, LOC105167002, LOC105167850, LOC105170404, LOC105173914, LOC105174446, LOC105174647, LOC105175081, LOC105175130, LOC105175324, LOC105176749, LOC105177426, petB, psbH, psbN
